One subsystem of EMBL GEMs Kocuria salsicia G1, a genome-scale metabolic model of Kocuria salsicia G1: 48 reactions and 38 genes.
The model file names no subsystems; reactions are grouped by the subsystem or pathway that their identifiers have in BiGG, VMH, KEGG or MetaCyc, so a group may be only a fragment of its pathway.

reaction | equation | compartment | EC | gene rule | PMID
4 aminobutyrate reversible transport in via proton symport | 4-Aminobutanoate [extracellular space] + H+ [extracellular space] <-> 4-Aminobutanoate [cytosol] + H+ [cytosol] | several | - | WP_055084223.1 | -
Acetoacetate transport via proton symport | Acetoacetate [extracellular space] + H+ [extracellular space] <-> Acetoacetate [cytosol] + H+ [cytosol] | several | - | WP_055084262.1 | -
Acetaldehyde reversible transport | Acetaldehyde [extracellular space] <-> Acetaldehyde [cytosol] | several | - | none (spontaneous) | -
L alanine reversible transport via proton symport | L-Alanine [extracellular space] + H+ [extracellular space] <-> L-Alanine [cytosol] + H+ [cytosol] | several | - | WP_055083546.1 or WP_055083547.1 or WP_055084289.1 | -
Alanine-Sodium symporter | L-Alanine [extracellular space] + Sodium [extracellular space] -> L-Alanine [cytosol] + Sodium [cytosol] | several | - | WP_055083547.1 | -
ARGtiDF | L-Arginine [extracellular space] <-> L-Arginine [cytosol] | several | - | WP_055082874.1 | -
Butyrate transport via proton symport, reversible | Butyrate (n-C4:0) [extracellular space] + H+ [extracellular space] <-> Butyrate (n-C4:0) [cytosol] + H+ [cytosol] | several | - | WP_055084262.1 | -
Choline transport via proton symport | Choline [extracellular space] + H+ [extracellular space] <-> Choline [cytosol] + H+ [cytosol] | several | - | WP_083482372.1 | -
CO2 transporter via diffusion | CO2 [extracellular space] <-> CO2 [cytosol] | several | - | none (spontaneous) | -
Deoxycytidine transport in via proton symport | Deoxycytidine [extracellular space] + H+ [extracellular space] -> Deoxycytidine [cytosol] + H+ [cytosol] | several | - | WP_055084139.1 | -
D lactate transport via proton symport | H+ [extracellular space] + D-Lactate [extracellular space] <-> H+ [cytosol] + D-Lactate [cytosol] | several | - | WP_055082293.1 | -
Ethanolamine transport via diffusion  extracellular | Ethanolamine [extracellular space] <-> Ethanolamine [cytosol] | several | - | - | -
Glyceraldehyde facilitated diffusion | D-Glyceraldehyde [extracellular space] <-> D-Glyceraldehyde [cytosol] | several | - | WP_055084631.1 | -
Glycolate transport via proton symport, reversible | Glycolate [extracellular space] + H+ [extracellular space] <-> Glycolate [cytosol] + H+ [cytosol] | several | - | WP_055082293.1 or WP_055086323.1 | -
Glycerol transport via channel | Glycerol [cytosol] <-> Glycerol [extracellular space] | several | - | WP_055084631.1 | -
Glycine reversible transport via proton symport | Glycine [extracellular space] + H+ [extracellular space] <-> Glycine [cytosol] + H+ [cytosol] | several | - | WP_055083546.1 or WP_055083547.1 | -
Guanine reversible transport via proton symport | Guanine [extracellular space] + H+ [extracellular space] -> Guanine [cytosol] + H+ [cytosol] | several | - | WP_055083572.1 | -
H2O transport via diffusion | H2O [extracellular space] <-> H2O [cytosol] | several | - | none (spontaneous) | -
H2St | Hydrogen sulfide [extracellular space] <-> Hydrogen sulfide [cytosol] | several | - | none (spontaneous) | -
Hypoxanthine reversible transport via proton symport | H+ [extracellular space] + Hypoxanthine [extracellular space] -> H+ [cytosol] + Hypoxanthine [cytosol] | several | - | WP_055083572.1 | -
L-idonate transport via proton symport, reversible | H+ [extracellular space] + L-Idonate [extracellular space] <-> H+ [cytosol] + L-Idonate [cytosol] | several | 3.6.3 | WP_055082573.1 | -
Potassium reversible transport  via proton symport | H+ [extracellular space] + Potassium [extracellular space] -> H+ [cytosol] + Potassium [cytosol] | several | - | WP_055084405.1 or WP_055085574.1 or (WP_055083113.1 and WP_083482346.1) | -
Lactose transport via proton symport | H+ [extracellular space] + Lactose [extracellular space] <-> H+ [cytosol] + Lactose [cytosol] | several | - | - | -
L lactate reversible transport via proton symport | H+ [extracellular space] + L-Lactate [extracellular space] <-> H+ [cytosol] + L-Lactate [cytosol] | several | - | WP_055082293.1 or WP_055086323.1 | -
L lysine reversible transport via proton symport | H+ [extracellular space] + L-Lysine [extracellular space] -> H+ [cytosol] + L-Lysine [cytosol] | several | - | WP_055084238.1 | -
LYStiDF | L-Lysine [extracellular space] <-> L-Lysine [cytosol] | several | - | WP_055082874.1 | -
Mannose-6-phosphate transport via phosphate antiport | 2 Phosphate [cytosol] + D-Mannose 6-phosphate [extracellular space] -> D-Mannose 6-phosphate [cytosol] + 2 Phosphate [extracellular space] | several | - | WP_055083817.1 | -
Sodium proton antiporter  HNA is 11 | Sodium [cytosol] + H+ [extracellular space] -> H+ [cytosol] + Sodium [extracellular space] | several | - | WP_055083117.1 or WP_055084579.1 or WP_055084581.1 or WP_055084584.1 or WP_055086055.1 or WP_083482546.1 | -
Ammonia reversible transport | Ammonium [extracellular space] <-> Ammonium [cytosol] | several | - | WP_083482384.1 (can also be spontaneous) | -
NO transport (diffusion) | Nitric oxide [extracellular space] <-> Nitric oxide [cytosol] | several | - | - | -
O2 transport  diffusion | O2 [extracellular space] <-> O2 [cytosol] | several | - | none (spontaneous) | -
Ornithine transport via diffusion | Ornithine [extracellular space] <-> Ornithine [cytosol] | several | - | WP_055082874.1 | -
Phosphate reversible transport via symport | H+ [extracellular space] + Phosphate [extracellular space] <-> H+ [cytosol] + Phosphate [cytosol] | several | - | WP_055082900.1 or WP_055084230.1 | -
Pantothenate reversible transport via proton symport | H+ [extracellular space] + (R)-Pantothenate [extracellular space] <-> H+ [cytosol] + (R)-Pantothenate [cytosol] | several | - | WP_055083979.1 | -
Pantothenate sodium symporter | Sodium [extracellular space] + (R)-Pantothenate [extracellular space] <-> Sodium [cytosol] + (R)-Pantothenate [cytosol] | several | - | WP_055085235.1 | -
L proline reversible transport via proton symport | H+ [extracellular space] + L-Proline [extracellular space] <-> H+ [cytosol] + L-Proline [cytosol] | several | - | WP_055082085.1 or WP_055086272.1 | -
Na+/Proline-L symporter | Sodium [extracellular space] + L-Proline [extracellular space] -> Sodium [cytosol] + L-Proline [cytosol] | several | - | WP_055082085.1 | -
Putrescine transport in via proton symport, reversible | H+ [extracellular space] + Putrescine [extracellular space] -> H+ [cytosol] + Putrescine [cytosol] | several | - | - | -
L-serine via sodium symport | Sodium [extracellular space] + L-Serine [extracellular space] -> Sodium [cytosol] + L-Serine [cytosol] | several | - | WP_055086466.1 | -
SO4t4 2 | 2 Sodium [extracellular space] + Sulfate [extracellular space] -> 2 Sodium [cytosol] + Sulfate [cytosol] | several | - | WP_055085904.1 | -
Spermidine transport out via proton antiport | Spermidine [cytosol] + H+ [extracellular space] -> H+ [cytosol] + Spermidine [extracellular space] | several | - | WP_055083426.1 | -
Succinate transport via proton symport | H+ [extracellular space] + Succinate [extracellular space] <-> H+ [cytosol] + Succinate [cytosol] | several | - | WP_055082787.1 or WP_055086315.1 | -
L-threonine  via sodium symport | Sodium [extracellular space] + L-Threonine [extracellular space] -> Sodium [cytosol] + L-Threonine [cytosol] | several | - | WP_055086466.1 | -
Urea transport via facilitate diffusion | Urea [extracellular space] <-> Urea [cytosol] | several | - | WP_055084631.1 | -
Uridine transport in via proton symport | H+ [extracellular space] + Uridine [extracellular space] -> H+ [cytosol] + Uridine [cytosol] | several | - | WP_055084139.1 | -
Xanthine reversible transport | Xanthine [extracellular space] <-> Xanthine [cytosol] | several | - | WP_055083559.1 | -
Alpha ketoglutaratemalate transporter | 2-Oxoglutarate [cytosol] + L-Malate [extracellular space] <-> L-Malate [cytosol] + 2-Oxoglutarate [extracellular space] | several | - | WP_055086315.1 | -
2 oxoglutarate reversible transport via symport | 2-Oxoglutarate [extracellular space] + H+ [extracellular space] <-> 2-Oxoglutarate [cytosol] + H+ [cytosol] | several | - | WP_055086315.1 | -

Genes: WP_055084223.1, WP_055084262.1, WP_055086315.1, WP_055083546.1, WP_055083547.1, WP_055084289.1, WP_055082874.1, WP_083482372.1, WP_055084139.1, WP_055082293.1, WP_055084631.1, WP_055086323.1, WP_055083572.1, WP_055082573.1, WP_055084405.1, WP_055085574.1, WP_055083113.1, WP_083482346.1, WP_055084238.1, WP_055083817.1, WP_055083117.1, WP_055084579.1, WP_055084581.1, WP_055084584.1, WP_055086055.1, WP_083482546.1, WP_083482384.1, WP_055082900.1, WP_055084230.1, WP_055083979.1, WP_055085235.1, WP_055082085.1, WP_055086272.1, WP_055086466.1, WP_055085904.1, WP_055083426.1, WP_055082787.1, WP_055083559.1

Subsystem: Transport, extracellular